superpathway of geranylgeranyl diphosphate biosynthesis II (via MEP)

Organism: Rosa chinensis
Source: RchinensisCyc enzyme list, placed on PMN pathways by enzyme name (computationally predicted pathway/genome database)

Reactions in order:
[trans, trans-farnesyl diphosphate biosynthesis]
1. prenyl diphosphate <=> 3-methylbut-3-en-1-yl diphosphate (EC 5.3.3.2; IPPISOM-RXN)
   enzyme: isopentenyl-diphosphate Delta-isomerase, encoded by RcHm_v2.0_Chr3g0447851, RcHm_v2.0_Chr2g0132121
2. prenyl diphosphate + 3-methylbut-3-en-1-yl diphosphate => geranyl diphosphate + diphosphate (EC 2.5.1.1; GPPSYN-RXN)
   enzyme: geranyl diphosphate synthase, encoded by RcHm_v2.0_Chr5g0000321, RcHm_v2.0_Chr5g0013331, RcHm_v2.0_Chr5g0014811, RcHm_v2.0_Chr5g0014891
3. geranyl diphosphate + 3-methylbut-3-en-1-yl diphosphate => (2E,6E)-farnesyl diphosphate + diphosphate (EC 2.5.1.10; FPPSYN-RXN)
   enzyme: farnesyl diphosphate synthase, encoded by RcHm_v2.0_Chr5g0000321, RcHm_v2.0_Chr5g0013331, RcHm_v2.0_Chr5g0075621
   follows step 1
[geranylgeranyl diphosphate biosynthesis]
4. (2E,6E)-farnesyl diphosphate + 3-methylbut-3-en-1-yl diphosphate => geranylgeranyl diphosphate + diphosphate (EC 2.5.1.29; FARNESYLTRANSTRANSFERASE-RXN)
   enzyme: geranylgeranyl diphosphate synthase, encoded by RcHm_v2.0_Chr5g0045111, RcHm_v2.0_Chr5g0045401, RcHm_v2.0_Chr2g0173741, RcHm_v2.0_Chr1g0382941, RcHm_v2.0_Chr5g0013331, RcHm_v2.0_Chr5g0069311, RcHm_v2.0_Chr5g0023661, RcHm_v2.0_Chr3g0466051, RcHm_v2.0_Chr5g0028851, RcHm_v2.0_Chr7g0227191, RcHm_v2.0_Chr1g0353891, RcHm_v2.0_Chr3g0493061, RcHm_v2.0_Chr2g0102671, RcHm_v2.0_Chr6g0279181
[methylerythritol phosphate pathway I]
5. H+ + pyruvate + D-glyceraldehyde 3-phosphate => 1-deoxy-D-xylulose 5-phosphate + CO2 (EC 2.2.1.7; DXS-RXN)
   enzyme: 1-deoxy-D-xylulose-5-phosphate synthase, encoded by RcHm_v2.0_Chr6g0298741, RcHm_v2.0_Chr4g0403671, RcHm_v2.0_Chr4g0403701, RcHm_v2.0_Chr4g0420531, RcHm_v2.0_Chr2g0110711
6. 1-deoxy-D-xylulose 5-phosphate + NADPH + H+ => 2-C-methyl-D-erythritol 4-phosphate + NADP+ (EC 1.1.1.267; DXPREDISOM-RXN)
   enzyme: 1-deoxy-D-xylulose 5-phosphate reductoisomerase, encoded by RcHm_v2.0_Chr3g0495271, RcHm_v2.0_Chr7g0193571, RcHm_v2.0_Chr1g0360281, RcHm_v2.0_Chr2g0151191, RcHm_v2.0_Chr4g0403701
7. H+ + 2-C-methyl-D-erythritol 4-phosphate + CTP => 4-(cytidine 5'-diphospho)-2-C-methyl-D-erythritol + diphosphate (EC 2.7.7.60; 2.7.7.60-RXN)
   enzyme: 2-C-methyl-D-erythritol 4-phosphate cytidylyltransferase, encoded by RcHm_v2.0_Chr7g0218881
8. 4-(cytidine 5'-diphospho)-2-C-methyl-D-erythritol + ATP => H+ + 2-phospho-4-(cytidine 5'-diphospho)-2-C-methyl-D-erythritol + ADP (EC 2.7.1.148; 2.7.1.148-RXN)
   enzyme: 4-(cytidine 5'-diphospho)-2-C-methyl-D-erythritol kinase, encoded by RcHm_v2.0_Chr5g0050131
9. 2-phospho-4-(cytidine 5'-diphospho)-2-C-methyl-D-erythritol => 2-C-methyl-D-erythritol-2,4-cyclodiphosphate + CMP (EC 4.6.1.12; RXN0-302)
   enzyme: 2-C-methyl-D-erythritol 2,4-cyclodiphosphate synthase, encoded by RcHm_v2.0_Chr7g0196611
10. 2-C-methyl-D-erythritol-2,4-cyclodiphosphate + a reduced flavodoxin => (E)-4-hydroxy-3-methylbut-2-en-1-yl diphosphate + an oxidized flavodoxin + H2O + H+ (EC 1.17.7.3; RXN-15878)
   no enzyme is linked to this step in the database
11. (E)-4-hydroxy-3-methylbut-2-en-1-yl diphosphate + 2 reduced ferredoxin [iron-sulfur] cluster + 2 H+ => 3-methylbut-3-en-1-yl diphosphate + 2 oxidized ferredoxin [iron-sulfur] cluster + H2O (EC 1.17.7.4; ISPH2-RXN)
   enzyme: isopentenyl-diphosphate:NAD(P)+ oxidoreductase, encoded by RcHm_v2.0_Chr6g0262391, RcHm_v2.0_Chr6g0262401
12. (E)-4-hydroxy-3-methylbut-2-en-1-yl diphosphate + 2 reduced ferredoxin [iron-sulfur] cluster + 2 H+ => prenyl diphosphate + 2 oxidized ferredoxin [iron-sulfur] cluster + H2O (EC 1.17.7.4; RXN0-884)
   enzyme: dimethylallyl-diphosphate:NAD(P)+ oxidoreductase, encoded by RcHm_v2.0_Chr6g0262391, RcHm_v2.0_Chr6g0262401
   follows step 10

Genes (34): RcHm_v2.0_Chr3g0447851, RcHm_v2.0_Chr2g0132121, RcHm_v2.0_Chr5g0000321, RcHm_v2.0_Chr5g0013331, RcHm_v2.0_Chr5g0014811, RcHm_v2.0_Chr5g0014891, RcHm_v2.0_Chr5g0075621, RcHm_v2.0_Chr5g0045111, RcHm_v2.0_Chr5g0045401, RcHm_v2.0_Chr2g0173741, RcHm_v2.0_Chr1g0382941, RcHm_v2.0_Chr5g0069311, RcHm_v2.0_Chr5g0023661, RcHm_v2.0_Chr3g0466051, RcHm_v2.0_Chr5g0028851, RcHm_v2.0_Chr7g0227191, RcHm_v2.0_Chr1g0353891, RcHm_v2.0_Chr3g0493061, RcHm_v2.0_Chr2g0102671, RcHm_v2.0_Chr6g0279181, RcHm_v2.0_Chr6g0298741, RcHm_v2.0_Chr4g0403671, RcHm_v2.0_Chr4g0403701, RcHm_v2.0_Chr4g0420531, RcHm_v2.0_Chr2g0110711, RcHm_v2.0_Chr3g0495271, RcHm_v2.0_Chr7g0193571, RcHm_v2.0_Chr1g0360281, RcHm_v2.0_Chr2g0151191, RcHm_v2.0_Chr7g0218881, RcHm_v2.0_Chr5g0050131, RcHm_v2.0_Chr7g0196611, RcHm_v2.0_Chr6g0262391, RcHm_v2.0_Chr6g0262401

Identifier: PWY-5121
Synonyms: GGPP biosynthesis II (plastidic)
Pathway class: Diterpenoid Biosynthesis; Geranylgeranyl Diphosphate Biosynthesis
Sub-pathways: geranylgeranyl diphosphate biosynthesis; trans, trans-farnesyl diphosphate biosynthesis; methylerythritol phosphate pathway I
Evidence in the reference record: computational

Summary (from the reference record of this pathway):
Geranylgeranyl diphosphate (also known as geranylgeranyl pyrophosphate, or GGPP) is a crucial compound involved in the biosynthesis of a number of classes of metabolites and geranylgeranyl diphosphate is also used in posttranslational modifications of proteins (geranylgeranylation) which is important for membrane adhesion as well as the function of some proteins [PMID 11500541, 16183844]. In Arabidopsis, GGPP can be made in the cytosol, via mevalonate (shown in superpathway of geranylgeranyldiphosphate biosynthesis I (via mevalonate)) or in the plastid, via MEP, (depicted in this pathway). The GGPP made in these different locations has different fates. In plants, cytosolic GGPP is mainly used in the geranylgeranylation of proteins [PMID 12427975]. The GGPP synthesized in the plastids is an intermediate in the biosynthesis of essentail compounds such as chlorophylls, carotenoids, tocopherols, plastoquinones, and gibberellins [PMID 12427975], as well as a variety of secondary metabolites. GGPP may be synthesized from (2E,6E)-farnesyl diphosphate either by dedicated enzymes, such as the farnesyltranstransferase of Saccharomyces cerevisiae S288C, or by the action of polyprenyl transferases such as the solanesyl diphosphate synthase from Rhodobacter capsulatus or octaprenyl diphosphate synthase from Escherichia coli K12. It should be noted that the building blocks for (2E,6E)-farnesyl diphosphate are synthesized in different organisms by different pathways. While most eukaryotes and some bacteria use the mevalonate pathway I, most bacteria, as well as green algae utilize the methylerythritol phosphate pathway I (as described in the two superpathways superpathway of geranylgeranyldiphosphate biosynthesis I (via mevalonate) and superpathway of geranylgeranyl diphosphate biosynthesis II (via MEP)).
